Glyoxylate and dicarboxylate metabolism - Candidatus Nanopelagicus hibericus
KEGG pathway nhi00630
Organism: Candidatus Nanopelagicus hibericus (Prokaryotes > Bacteria > Actinomycetota > Nanopelagicus)
Derived from the reference map by orthology, which does not show that the pathway is active here.
Class: Metabolism > Carbohydrate metabolism

## Glyoxylate cycle (module M00012, partly present)
1. Acetyl-CoA + Oxaloacetate <=> Citrate. Citrate + CoA <=> Acetyl-CoA + H2O + Oxaloacetate (R00351, EC 2.3.3.1). Catalysed by citrate synthase: B1s21160_05470.
2. Citrate <=> cis-Aconitate. Citrate <=> cis-Aconitate + H2O (R01325, EC 4.2.1.3). Catalysed by aconitate hydratase: B1s21160_02400.
3. cis-Aconitate <=> Isocitrate. Isocitrate <=> cis-Aconitate + H2O (R01900, EC 4.2.1.3). Catalysed by aconitate hydratase: B1s21160_02400.
4. Isocitrate => Glyoxylate. Reaction R00479. No gene is listed for this step.
5. Acetyl-CoA + Glyoxylate => (S)-Malate. Reaction R00472 or R00473 then R10612. No gene is listed for this step.
6. (S)-Malate <=> Oxaloacetate. (S)-Malate + NAD+ <=> Oxaloacetate + NADH + H+ (R00342, EC 1.1.1.37). Catalysed by malate dehydrogenase: B1s21160_00915.

## Further reactions
  Glycine => L-Serine. 5,10-Methylenetetrahydrofolate + Glycine + H2O <=> Tetrahydrofolate + L-Serine (R00945, EC 2.1.2.1). Catalysed by glycine hydroxymethyltransferase: B1s21160_04890.
  Glycine => Ammonia. Glycine + Tetrahydrofolate + NAD+ <=> 5,10-Methylenetetrahydrofolate + Ammonia + CO2 + NADH + H+ (R01221, EC 1.4.1.27). Catalysed by glycine cleavage system P protein (glycine dehydrogenase): B1s21160_03230; dihydrolipoyl dehydrogenase: B1s21160_02585; glycine cleavage system T protein (aminomethyltransferase): B1s21160_02595; glycine cleavage system H protein: B1s21160_03255.
  2-Oxoglutarate + Glyoxylate => 2-Hydroxy-3-oxoadipate. 2-Hydroxy-3-oxoadipate + CO2 <=> 2-Oxoglutarate + Glyoxylate (R00474, EC 2.2.1.5). Catalysed by multifunctional 2-oxoglutarate metabolism enzyme: kgd (B1s21160_05070).
  L-Glutamate => L-Glutamine. ATP + L-Glutamate + Ammonia <=> ADP + Orthophosphate + L-Glutamine (R00253, EC 6.3.1.2). Catalysed by glutamine synthetase: B1s21160_01535, B1s21160_02540.
  Acetate => Acetyl-CoA. ATP + Acetate + CoA <=> AMP + Diphosphate + Acetyl-CoA (R00235, EC 6.2.1.1). Catalysed by acetyl-CoA synthetase: B1s21160_05845.
  4-Hydroxy-2-oxoglutarate <=> Pyruvate + Glyoxylate (R00470, EC 4.1.3.42). Catalysed by 2-dehydro-3-deoxyphosphogluconate aldolase / (4S)-4-hydroxy-2-oxoglutarate aldolase: B1s21160_01685.

## Compounds on the reference map, across all species
Oxygen; CO2; Ammonia; Pyruvate; Acetyl-CoA; L-Glutamate; 2-Oxoglutarate; Hydrogen peroxide; Acetate; Oxaloacetate; Glycine; Succinate; Glyoxylate; Formate; L-Glutamine; L-Serine; Succinyl-CoA; Propanoyl-CoA; Glycerone phosphate; Butanoyl-CoA; (S)-Malate; Citrate; Glycolate; Hydroxypyruvate; 3-Phospho-D-glycerate; Oxalate; D-Glycerate; Glycolaldehyde; Isocitrate; Oxalyl-CoA; Acetoacetyl-CoA; cis-Aconitate; meso-Tartaric acid; 2-Phospho-D-glycerate; (S)-Methylmalonyl-CoA; Formyl-CoA; Crotonoyl-CoA; Pentanoyl-CoA; (R,R)-Tartaric acid; Dihydroxyfumarate; 2-Phosphoglycolate; 4-Hydroxy-2-oxoglutarate; 2-Hydroxy-3-oxopropanoate; D-Ribulose 1,5-bisphosphate; (R)-Methylmalonyl-CoA; Ethylene glycol; Mesaconate; 3-Ethylmalate; 3-Oxalomalate; 3-Propylmalate; Formyl phosphate; 2-Hydroxy-3-oxoadipate; 2-Hydroxy-3-oxosuccinate; trans-2,3-Epoxysuccinate; (R)-3-Hydroxybutanoyl-CoA; L-threo-3-Methylaspartate; L-Malyl-CoA; L-erythro-3-Methylmalyl-CoA; 2-Methylfumaryl-CoA; N-Formylderivatives; (2S)-Ethylmalonyl-CoA; (2S)-Methylsuccinyl-CoA; (2R)-Ethylmalonyl-CoA; D-Ribulose 1-phosphate

## Modules complete in this genome
  Glycine cleavage system (M00621)

## Related pathways
  Glycolysis / Gluconeogenesis; Citrate cycle (TCA cycle); Pentose phosphate pathway; Ascorbate and aldarate metabolism; Fatty acid degradation; Purine metabolism; Alanine, aspartate and glutamate metabolism; Glycine, serine and threonine metabolism; Pyruvate metabolism; Carbon fixation by Calvin cycle; Vitamin B6 metabolism; Nitrogen metabolism
